# Cell cycle organisation > DNA replication > preinitiation > helicase auxiliary factor (CDT1)

Organism: Utricularia gibba
Source: MapMan bin assignment (PLAZA 5.0)

Genes assigned to this bin (2):
- unitig_0.g777
- unitig_22.g5321

Identifier: 13.2.1.3
Parent bin: Cell cycle organisation > DNA replication > preinitiation
